A KEGG organism pathway
Organism: Ornithinimicrobium sp. INDO-MA30-4 (Prokaryotes > Bacteria > Actinomycetota > Ornithinimicrobium)
The steps and any description are KEGG's general ones. This genome's genes are matched to them by orthology.
Only part of this genome's gene assignments is listed here.

Reaction sequence 1 (genes listed for only part of it)
1) CO2 + D-Ribulose 1,5-bisphosphate => 3-Phospho-D-glycerate. Reaction R00024.
2) 3-Phospho-D-glycerate => 3-Phospho-D-glyceroyl phosphate. Reaction R01512.
3) 3-Phospho-D-glyceroyl phosphate => D-Glyceraldehyde 3-phosphate. D-Glyceraldehyde 3-phosphate + Orthophosphate + NAD+ <=> 3-Phospho-D-glyceroyl phosphate + NADH + H+ (R01061, EC 1.2.1.12). Catalysed by glyceraldehyde 3-phosphate dehydrogenase (phosphorylating): gap (L0A91_03715).
4) D-Glyceraldehyde 3-phosphate <=> Glycerone phosphate (R01015, EC 5.3.1.1). Catalysed by triosephosphate isomerase (TIM): tpiA (L0A91_03725).
5) D-Glyceraldehyde 3-phosphate + Glycerone phosphate => D-Fructose 1,6-bisphosphate. Reaction R01068.
6) D-Fructose 1,6-bisphosphate => D-Fructose 6-phosphate. D-Fructose 1,6-bisphosphate + H2O <=> D-Fructose 6-phosphate + Orthophosphate (R00762, EC 3.1.3.11). Catalysed by fructose-1,6-bisphosphatase II: glpX (L0A91_08230).
7) D-Fructose 6-phosphate + D-Glyceraldehyde 3-phosphate <=> D-Erythrose 4-phosphate + D-Xylulose 5-phosphate (R01067, EC 2.2.1.1). Catalysed by transketolase: tkt (L0A91_03765).
8) D-Erythrose 4-phosphate + Glycerone phosphate => Sedoheptulose 1,7-bisphosphate. Reaction R01829.
9) From the product of step 7: D-Erythrose 4-phosphate + D-Fructose 6-phosphate => Sedoheptulose 7-phosphate + D-Glyceraldehyde 3-phosphate. Sedoheptulose 7-phosphate + D-Glyceraldehyde 3-phosphate <=> D-Erythrose 4-phosphate + D-Fructose 6-phosphate (R08575, EC 2.2.1.2). Catalysed by transaldolase: tal (L0A91_03760).
10) From the product of step 8: Sedoheptulose 1,7-bisphosphate => Sedoheptulose 7-phosphate. Reaction R01845.
11) Sedoheptulose 7-phosphate + D-Glyceraldehyde 3-phosphate <=> D-Ribose 5-phosphate + D-Xylulose 5-phosphate (R01641, EC 2.2.1.1). Catalysed by transketolase: tkt.
12) D-Ribose 5-phosphate <=> D-Ribulose 5-phosphate (R01056, EC 5.3.1.6). Catalysed by ribose 5-phosphate isomerase B: L0A91_01135.
13) From the product of step 11: D-Xylulose 5-phosphate => D-Ribulose 5-phosphate. D-Ribulose 5-phosphate <=> D-Xylulose 5-phosphate (R01529, EC 5.1.3.1). Catalysed by ribulose-phosphate 3-epimerase: rpe (L0A91_03500).
14) D-Ribulose 5-phosphate => D-Ribulose 1,5-bisphosphate. Reaction R01523.

This pathway is Carbon fixation in photosynthetic organisms - Ornithinimicrobium sp. INDO-MA30-4.
KEGG pathway ord00710
Class: Metabolism > Energy metabolism
